L-valine biosynthesis in Brachypodium distachyon

Class: Amino-acid biosynthesis. Proteins placed by automatic annotation (unreviewed entries).

Sub-pathway: L-valine from pyruvate
Step 1 of 4: acetolactate synthase (EC 2.2.1.6). Genes: LOC100828918 (I1I9Y1), LOC100838649 (I1IX45)
  2 pyruvate + H(+) = (2S)-2-acetolactate + CO2 [RHEA:25249]
Step 2 of 4: ketol-acid reductoisomerase (NADP(+)) (EC 1.1.1.86); ketol-acid reductoisomerase [NAD(P)(+)] (EC 1.1.1.383). Genes: LOC100833488 (I1HG69), LOC100834797 (I1HPY8)
  (2R)-2,3-dihydroxy-3-methylbutanoate + NADP(+) = (2S)-2-acetolactate + NADPH + H(+) [RHEA:22068]
  (2R,3R)-2,3-dihydroxy-3-methylpentanoate + NADP(+) = (S)-2-ethyl-2-hydroxy-3-oxobutanoate + NADPH + H(+) [RHEA:13493]
Step 3 of 4: dihydroxy-acid dehydratase (EC 4.2.1.9). Genes: LOC100829216 (A0A0Q3FJF1)
  (2R)-2,3-dihydroxy-3-methylbutanoate = 3-methyl-2-oxobutanoate + H2O [RHEA:24809]
  (2R,3R)-2,3-dihydroxy-3-methylpentanoate = (S)-3-methyl-2-oxopentanoate + H2O [RHEA:27694]

Not placed at a step:
Other members. Genes: LOC100821636 (I1IM61), LOC100833289 (A0A0Q3QEL5)
